Organism: Arabidopsis lyrata
Source: PlantRegMap
Method: promoter scan with the factor's binding motif, no further support

Genes with the motif in their promoter (484):
311310, 311398, 311616, 311843, 313705, 314187, 314206, 314880, 314892, 315021, 315221, 315900, 317861, 318448, 318682, 319259, 320488, 321495, 321616, 321633, 321961, 322371, 322854, 323324, 324316,
324444, 326242, 326319, 326729, 333040, 333380, 338392, 338397, 340742, 341449, 341965, 342045, 342637, 345092, 347015, 347252, 347976, 348154, 348171, 349638, 350906, 351421, 351886, 351968, 353746,
354651, 356189, 356474, 357624, 359254, 470227, 470615, 470995, 471255, 471537, 471717, 471721, 471723, 472050, 472214, 472404, 472646, 473032, 473046, 473325, 473339, 473512, 473768, 474091, 474113,
474201, 474287, 474511, 474774, 474982, 475068, 475258, 475277, 475555, 475611, 475727, 475855, 476104, 476486, 476678, 476698, 476719, 477187, 477198, 477299, 477342, 477472, 477604, 477663, 477703,
477952, 478201, 478433, 478461, 478462, 478628, 478652, 478871, 478883, 478924, 479117, 479202, 479599, 479854, 479935, 479972, 480014, 480056, 480073, 480406, 480527, 480560, 480823, 480901, 480986,
481143, 481446, 481490, 481550, 481753, 481858, 481873, 481908, 482300, 482430, 482436, 482558, 482602, 482603, 482613, 482675, 482914, 482971, 483117, 483246, 483588, 483733, 483808, 484186, 484189,
484576, 484577, 484579, 484611, 484625, 484750, 484902, 485094, 485234, 485778, 485863, 485979, 486066, 486129, 486620, 486633, 486660, 486728, 486813, 486999, 487119, 487521, 488154, 488420, 488459,
488523, 488760, 488786, 488867, 489036, 489145, 489217, 489219, 489251, 489460, 489490, 489610, 489762, 489807, 489963, 490013, 490202, 490399, 490512, 491051, 491631, 491847, 492186, 492401, 492427,
492500, 492521, 492609, 492707, 492734, 493310, 493452, 493485, 493718, 493744, 493805, 493833, 493869, 494049, 494231, 494250, 494488, 494642, 494777, 494948, 495114, 495240, 495289, 495600, 495757,
495758, 496372, 496605, 496719, 496754, 497075, 497363, 497404, 887641, 887770, 887889, 888201, 888706, 888708, 889986, 890225, 890431, 890477, 890516, 890999, 891028, 891082, 891364, 891512, 892614,
893044, 893202, 894141, 894206, 894414, 894442, 894629, 894707, 895406, 895679, 895839, 896232, 896245, 896608, 896638, 896818, 896879, 897216, 897276, 897462, 897712, 898391, 898854, 898881, 899703,
899704, 899935, 899958, 900301, 900399, 900606, 900885, 902923, 905056, 905965, 906028, 906541, 906784, 907098, 907188, 908011, 908199, 908535, 908719, 908853, 909250, 909330, 911368, 912460, 913314,
913458, 913582, 913806, 914032, 914608, 915658, 915671, 915672, 915674, 915915, 916056, 916065, 916105, 916441, 916654, 917381, 917385, 917629, 917652, 918637, 918993, 919273, 919342, 919346, 919663,
920317, 920333, 920561, 921165, 921353, 921354, 921505, 922403, 923204, 923908, 923943, 924030, 924040, 924067, 924117, 924258, 924919, 925385, 925420, 925558, 925610, 925619, 925941, 926435, 926438,
926439, 926523, 926914, 927106, 927661, 927992, 927998, 928456, 928493, 928910, 929321, 929694, 929695, 929852, 929960, 929977, 930303, 930323, 930349, 930412, 930459, 930633, 930651, 930827, 931362,
931513, 931800, 931964, 932479, 932541, 932598, 932763, 932797, 932811, 933013, 933069, 933091, 933179, 933239, 933273, 933464, 933499, 933639, 933695, 933737, 933767, 933942, 934181, 934372, 935521,
935559, 935848, 936036, 936051, 936283, 936371, 936473, 936671, 936694, 937331, 938258, 938648, 938685, 938917, 939998, 940134, 940557, 940612, 941061, 941774, 941909, 941924, 942018, 942174, 942300,
942400, 942469, 942470, 942490, 942825, 943255, 943269, 943356, 943403, 943560, 943592, 943595, 943753, 943766, 943770, 943771, 944092, 944317, 944334, 946058, 946108, 946604, 946834, 946858, 947063,
947290, 947291, 947374, 947380, 947389, 947470, 947501, 947796, 947835, 947963, 948085, 948161, 948180, 948576, 948577, 949231, 949585, 949647, 949776, 949914, 950201, 950363, 950749, 950858, 950966,
950967, 951337, 951425, 951890, 952254, 952262, 952263, 952301, 952329

Regulon: 490936 targets
